Phosphatidylcholine biosynthesis in Aspergillus chevalieri

Class: Phospholipid metabolism. Proteins placed by automatic annotation (unreviewed entries).

Member: phosphatidylethanolamine N-methyltransferase (EC 2.1.1.17). Genes: CHO2 (ACHE_60406A, A0A7R7VTN7)
  a 1,2-diacyl-sn-glycero-3-phosphoethanolamine + S-adenosyl-L-methionine = a 1,2-diacyl-sn-glycero-3-phospho-N-methylethanolamine + S-adenosyl-L-homocysteine + H(+) [RHEA:11164]
Member: phosphatidyl-N-methylethanolamine N-methyltransferase (EC 2.1.1.71). Genes: OPI3 (ACHE_30977A, A0A7R7ZLN0)
  a 1,2-diacyl-sn-glycero-3-phospho-N,N-dimethylethanolamine + S-adenosyl-L-methionine = a 1,2-diacyl-sn-glycero-3-phosphocholine + S-adenosyl-L-homocysteine + H(+) [RHEA:32739]
  a 1,2-diacyl-sn-glycero-3-phospho-N-methylethanolamine + S-adenosyl-L-methionine = a 1,2-diacyl-sn-glycero-3-phospho-N,N-dimethylethanolamine + S-adenosyl-L-homocysteine + H(+) [RHEA:32735]
